Kaistella haifensis G0079

Carbohydrate-active enzymes of this genome, by CAZy family (locus or protein name [GenBank protein]).
Taxonomy ID: 421525
Lineage: cellular organisms; Bacteria; Pseudomonadati; FCB group; Bacteroidota/Chlorobiota group; Bacteroidota; Flavobacteriia; Flavobacteriales; Weeksellaceae; Chryseobacterium group; Kaistella
Glycoside Hydrolases (GH) in 11 proteins; GlycosylTransferases (GT) in 44 proteins; Carbohydrate Esterases (CE) in 1 proteins; Carbohydrate-Binding Modules (CBM) in 4 proteins

GH3
  EG338_05260 [AZB21553.1]
GH13
  EG338_07790 [AZB21971.1]
  EG338_00040 [AZB20673.1]
  EG338_07990 [AZB22009.1]
GH25
  EG338_06910 [AZB23024.1]
GH73+CBM50+CBM50
  EG338_00295 [AZB22926.1]
GH97
  EG338_07780 [AZB21969.1]
GH171
  EG338_12410 [AZB23100.1]
GHnc
  EG338_01890 [AZB20984.1]
GT1
  EG338_05780 [AZB21640.1]
GT2
  EG338_02820 [AZB21134.1]
  EG338_11835 [AZB22692.1]
  EG338_05140 [AZB22993.1]
  EG338_02395 [AZB21060.1]
  EG338_07960 [AZB22003.1]
  EG338_02370 (fragment) [AZB21056.1]
  EG338_06375 [AZB21738.1]
  EG338_06155 [AZB21699.1]
  EG338_02400 [AZB21061.1]
  EG338_11320 [AZB22604.1]
  EG338_09555 [AZB22298.1]
  EG338_02355 [AZB21053.1]
  EG338_01010 [AZB22933.1]
  EG338_02105 [AZB21011.1]
  EG338_08850 [AZB23053.1]
  EG338_02410 [AZB21063.1]
  EG338_02360 [AZB21054.1]
GT4
  EG338_06420 [AZB21745.1]
  EG338_02420 [AZB21064.1]
  EG338_06390 [AZB23015.1]
  EG338_03415 [AZB21240.1]
  EG338_02435 [AZB21067.1]
  EG338_09100 [AZB22213.1]
  EG338_06140 [AZB21696.1]
  EG338_06165 (fragment) [AZB21700.1]
  EG338_10370 [AZB22440.1]
  EG338_06145 [AZB21697.1]
  EG338_04630 [AZB21453.1]
  EG338_06385 [AZB21740.1]
GT5
  EG338_12700 [AZB22842.1]
  EG338_07280 (fragment) [AZB21885.1]
GT14
  EG338_01000 [AZB20833.1]
GT19
  EG338_01540 [AZB22947.1]
GT28
  EG338_03300 (MurG) [AZB21221.1]
GT30
  EG338_02115 [AZB21013.1]
GT32
  EG338_09095 [AZB22212.1]
GT35
  EG338_09485 (GlgP) [AZB22285.1]
GT51
  EG338_09595 [AZB22303.1]
  EG338_03470 [AZB21249.1]
GT119
  EG338_03800 [AZB21307.1]
  EG338_03295 [AZB21220.1]
GT122
  EG338_05145 [AZB21539.1]
GTnc
  EG338_12425 [AZB22795.1]
CE11
  EG338_06500 [AZB21761.1]
CBM20+CBM20+GH77
  EG338_05765 [AZB21637.1]
CBM48+GH13
  EG338_12705 (GlgB) [AZB22843.1]
CBM50+CBM50+CBM50+CBM50
  EG338_02275 [AZB21040.1]